23S rRNA modification in Natranaerobius thermophilus JWNM-WN-LF

Genome GCF_000020005.1 (Clostridia); 7 of 12 orthologous groups present.

- RlmH, 23S rRNA pseudoU1915 N3-methylase RlmH (COG1576; EC 2.1.1.177): NTHER_RS14600 (WP_012449273.1, 159 aa)
  pseudouridine(1915) in 23S rRNA + S-adenosyl-L-methionine = N(3)-methylpseudouridine(1915) in 23S rRNA + S-adenosyl-L-homocysteine + H(+)
- RlmL, 23S rRNA G2445 N2-methylase RlmL (COG0116; EC 2.1.1.173): NTHER_RS01570 (WP_012446773.1, 379 aa)
  guanosine(2445) in 23S rRNA + S-adenosyl-L-methionine = N(2)-methylguanosine(2445) in 23S rRNA + S-adenosyl-L-homocysteine + H(+)
- RlmN, 23S rRNA A2503 and tRNA A37 adenine C2-methylase RlmN (COG0820; EC 2.1.1.192): NTHER_RS06775 (WP_012447796.1, 351 aa)
  (1) adenosine(2503) in 23S rRNA + 2 reduced [2Fe-2S]-[ferredoxin] + 2 S-adenosyl-L-methionine = 2-methyladenosine(2503) in 23S rRNA + 5'-deoxyadenosine + L-methionine + 2 oxidized [2Fe-2S]-[ferredoxin] + S-adenosyl-L-homocysteine. (2) adenosine(37) in tRNA + 2 reduced [2Fe-2S]-[ferredoxin] + 2 S-adenosyl-L-methionine = 2-methyladenosine(37) in tRNA + 5'-deoxyadenosine + L-methionine + 2 oxidized [2Fe-2S]-[ferredoxin] + S-adenosyl-L-homocysteine
- RlhA, 23S rRNA C2501 and tRNA U34 5'-hydroxylation protein RlhA/YrrN/YrrO (COG0826): NTHER_RS08965 (WP_012448214.1, 419 aa)
- RluA, 23S rRNA- or tRNA-specific pseudouridine synthase RluA (COG0564; EC 5.4.99.28;EC 5.4.99.29): NTHER_RS06705 (WP_012447782.1, 328 aa)
  uridine(32) in tRNA = pseudouridine(32) in tRNA; uridine(746) in 23S rRNA = pseudouridine(746) in 23S rRNA
- MrnC, 23S rRNA maturation mini-RNase III (COG1939; EC 3.1.26.-): NTHER_RS00960 (WP_012446662.1, 141 aa)
- YhaM, 23S rRNA maturation 3'-5' exoribonuclease YhaM (COG3481): NTHER_RS00830 (WP_012446637.1, 344 aa)
Not found in this genome: RlmE (COG0293), RlmF (COG3129), RlmJ (COG2961), RlmK (COG1092), RlmM (COG2933)
